# Lipoic acid metabolism - Geitlerinema sp. PCC 7407
KEGG pathway gei00785
Organism: Geitlerinema sp. PCC 7407 (Prokaryotes > Bacteria > Cyanobacteriota > Geitlerinema)
Derived from the reference map by orthology, which does not show that the pathway is active here.
Only part of this genome's gene assignments is listed here.
Class: Metabolism > Metabolism of cofactors and vitamins

[Pyruvate oxidation, pyruvate => acetyl-CoA (module M00307, complete in this genome)]
1) Pyruvate + Thiamin diphosphate => 2-(alpha-Hydroxyethyl)thiamine diphosphate. Pyruvate + Thiamin diphosphate <=> 2-(alpha-Hydroxyethyl)thiamine diphosphate + CO2 (R00014, EC 1.2.4.1). Catalysed by pyruvate dehydrogenase E1 component subunit alpha: GEI7407_2776; pyruvate dehydrogenase E1 component subunit beta: GEI7407_2555.
2) 2-(alpha-Hydroxyethyl)thiamine diphosphate + Enzyme N6-(lipoyl)lysine <=> [Dihydrolipoyllysine-residue acetyltransferase] S-acetyldihydrolipoyllysine + Thiamin diphosphate (R03270, EC 1.2.4.1). Catalysed by pyruvate dehydrogenase E1 component subunit alpha: GEI7407_2776; pyruvate dehydrogenase E1 component subunit beta: GEI7407_2555.
3) [Dihydrolipoyllysine-residue acetyltransferase] S-acetyldihydrolipoyllysine => Acetyl-CoA + Enzyme N6-(dihydrolipoyl)lysine. Acetyl-CoA + Enzyme N6-(dihydrolipoyl)lysine <=> CoA + [Dihydrolipoyllysine-residue acetyltransferase] S-acetyldihydrolipoyllysine (R02569, EC 2.3.1.12). Catalysed by pyruvate dehydrogenase E2 component (dihydrolipoyllysine-residue acetyltransferase): GEI7407_1183.
- Alternative to steps 1-3: Pyruvate => Acetyl-CoA. Pyruvate + CoA + NAD+ <=> Acetyl-CoA + CO2 + NADH + H+ (R00209, EC 1.2.1.104). Catalysed by pyruvate dehydrogenase E1 component subunit alpha: GEI7407_2776; pyruvate dehydrogenase E1 component subunit beta: GEI7407_2555; dihydrolipoyl dehydrogenase: GEI7407_1189; pyruvate dehydrogenase E2 component (dihydrolipoyllysine-residue acetyltransferase): GEI7407_1183. Alternatively: 2 Reduced ferredoxin + Acetyl-CoA + CO2 + 2 H+ <=> 2 Oxidized ferredoxin + Pyruvate + CoA (R01196, EC 1.2.7.1). Catalysed by pyruvate-ferredoxin/flavodoxin oxidoreductase: GEI7407_1923. Alternatively: Pyruvate + CoA + Oxidized flavodoxin <=> Acetyl-CoA + CO2 + Reduced flavodoxin (R10866, EC 1.2.8.1). Catalysed by pyruvate-ferredoxin/flavodoxin oxidoreductase: GEI7407_1923.
4) Enzyme N6-(dihydrolipoyl)lysine <=> Enzyme N6-(lipoyl)lysine. Enzyme N6-(dihydrolipoyl)lysine + NAD+ <=> Enzyme N6-(lipoyl)lysine + NADH + H+ (R07618, EC 1.8.1.4). Catalysed by dihydrolipoyl dehydrogenase: GEI7407_1189.

[Lipoic acid biosynthesis, plants and bacteria, octanoyl-ACP => dihydrolipoyl-E2/H (module M00881, complete in this genome)]
1) Octanoyl-[acp] => [Lipoyl-carrier protein E2]-N6-octanoyl-L-lysine. Octanoyl-[acp] + Lipoyl-carrier protein E2 <=> [Lipoyl-carrier protein E2]-N6-octanoyl-L-lysine + Acyl-carrier protein (R12427, EC 2.3.1.181). Catalysed by lipoyl(octanoyl) transferase: GEI7407_0583.
2) [Lipoyl-carrier protein E2]-N6-octanoyl-L-lysine => Enzyme N6-(dihydrolipoyl)lysine. [Lipoyl-carrier protein E2]-N6-octanoyl-L-lysine + [Fe-S] cluster scaffold protein carrying a [4Fe-4S]2+ cluster + 2 S-Adenosyl-L-methionine + 2 Reduced [2Fe-2S] ferredoxin + 8 H+ <=> Enzyme N6-(dihydrolipoyl)lysine + [Fe-S] cluster scaffold protein + 2 Hydrogen sulfide + 4 Fe2+ + 2 L-Methionine + 2 5'-Deoxyadenosine + 2 Oxidized [2Fe-2S] ferredoxin (R12423, EC 2.8.1.8). Catalysed by lipoyl synthase: GEI7407_1332.
3) From the substrate of step 1: Octanoyl-[acp] => [Glycine cleavage system H]-N6-octanoyl-L-lysine. Octanoyl-[acp] + Glycine cleavage system H <=> [Glycine cleavage system H]-N6-octanoyl-L-lysine + Acyl-carrier protein (R12428, EC 2.3.1.181). Catalysed by lipoyl(octanoyl) transferase: GEI7407_0583.
4) [Glycine cleavage system H]-N6-octanoyl-L-lysine => Dihydrolipoylprotein. [Glycine cleavage system H]-N6-octanoyl-L-lysine + [Fe-S] cluster scaffold protein carrying a [4Fe-4S]2+ cluster + 2 S-Adenosyl-L-methionine + 2 Reduced [2Fe-2S] ferredoxin + 8 H+ <=> Dihydrolipoylprotein + [Fe-S] cluster scaffold protein + 2 Hydrogen sulfide + 4 Fe2+ + 2 L-Methionine + 2 5'-Deoxyadenosine + 2 Oxidized [2Fe-2S] ferredoxin (R12424, EC 2.8.1.8). Catalysed by lipoyl synthase: GEI7407_1332.

[Glycine cleavage system (module M00621, complete in this genome)]
1) Glycine + Lipoylprotein <=> [Protein]-S8-aminomethyldihydrolipoyllysine + CO2 (R03425, EC 1.4.4.2). Catalysed by glycine cleavage system P protein (glycine dehydrogenase): GEI7407_1075.
2) [Protein]-S8-aminomethyldihydrolipoyllysine + Tetrahydrofolate <=> Dihydrolipoylprotein + 5,10-Methylenetetrahydrofolate + Ammonia (R04125, EC 2.1.2.10). Catalysed by glycine cleavage system T protein (aminomethyltransferase): GEI7407_0777.
3) Dihydrolipoylprotein <=> Lipoylprotein. Dihydrolipoylprotein + NAD+ <=> Lipoylprotein + NADH + H+ (R03815, EC 1.8.1.4). Catalysed by dihydrolipoyl dehydrogenase: GEI7407_1189.
4) From the substrate of step 2: Glycine + Tetrahydrofolate => Ammonia + 5,10-Methylenetetrahydrofolate. Glycine + Tetrahydrofolate + NAD+ <=> 5,10-Methylenetetrahydrofolate + Ammonia + CO2 + NADH + H+ (R01221, EC 1.4.1.27). Catalysed by glycine cleavage system P protein (glycine dehydrogenase): GEI7407_1075; dihydrolipoyl dehydrogenase: GEI7407_1189; glycine cleavage system T protein (aminomethyltransferase): GEI7407_0777; glycine cleavage system H protein: GEI7407_1074.

[Modules complete in this genome]
- Glycine cleavage system (M00621)
- Pyruvate oxidation, pyruvate => acetyl-CoA (M00307)
- Lipoic acid biosynthesis, plants and bacteria, octanoyl-ACP => dihydrolipoyl-E2/H (M00881)
